Coenzyme metabolism > molybdenum cofactor biosynthesis > precursor Z biosynthesis
Lotus japonicus, MapMan bin assignment (MapMan store resource 543)

Identifier: 7.1.1
Parent bin: Coenzyme metabolism > molybdenum cofactor biosynthesis
Child terms with annotated genes: Coenzyme metabolism > molybdenum cofactor biosynthesis > precursor Z biosynthesis > cyclic pyranopterin monophosphate synthase (CNX2) (1); Coenzyme metabolism > molybdenum cofactor biosynthesis > precursor Z biosynthesis > accessory protein (CNX3) (1)

Coenzyme metabolism > molybdenum cofactor biosynthesis > precursor Z biosynthesis > cyclic pyranopterin monophosphate synthase (CNX2) (1):
lotjagi3g1v0127600

Coenzyme metabolism > molybdenum cofactor biosynthesis > precursor Z biosynthesis > accessory protein (CNX3) (1):
lotjagi5g1v0353300
